EMBL GEMs Bifidobacterium psychraerophilum LMG 21775: Xylan Metabolism
Organism: Bifidobacterium psychraerophilum LMG 21775
4 reactions and 2 genes.
The model file names no subsystems; reactions are grouped by the subsystem or pathway that their identifiers have in BiGG, VMH, KEGG or MetaCyc, so a group may be only a fragment of its pathway.

1. Alpha-glucuronidase, de-branching xylan (GLCURS1)
   H2O + Xylan (4 backbone units, 1 glcur side chain) ⇌ D-Glucuronate + Xylotetraose  (cytosol)

2. Exo-xylosidase (XYLOS1)
   3 H2O + Xylotetraose ⇌ 4 D-Xylose  (cytosol)
   Genes: WP_033494630.1 or WP_033495829.1

3. Exo-xylosidase (XYLOS2)
   2 H2O + Xylotriose ⇌ 3 D-Xylose  (cytosol)
   Genes: WP_033494630.1 or WP_033495829.1

4. Exo-xylosidase (XYLOS3)
   H2O + Xylobiose ⇌ 2 D-Xylose  (cytosol)
   Genes: WP_033494630.1 or WP_033495829.1

Genes: WP_033494630.1, WP_033495829.1